L-valine biosynthesis in Allobranchiibius huperziae

Class: Amino-acid biosynthesis. Proteins placed by automatic annotation (unreviewed entries).

Sub-pathway: L-valine from pyruvate
Step 1 of 4: acetolactate synthase (EC 2.2.1.6). Genes: HNR15_002284 (A0A853DKS2), HNR15_002283 (A0A853DKW9)
  2 pyruvate + H(+) = (2S)-2-acetolactate + CO2 [RHEA:25249]
Step 2 of 4: ketol-acid reductoisomerase (NADP(+)) (EC 1.1.1.86); ketol-acid reductoisomerase [NAD(P)(+)] (EC 1.1.1.383). Genes: ilvC (HNR15_002282, A0A853DH99), ilvC (HNR15_003509, A0A853DP05)
  (2R)-2,3-dihydroxy-3-methylbutanoate + NADP(+) = (2S)-2-acetolactate + NADPH + H(+) [RHEA:22068]
  (2R,3R)-2,3-dihydroxy-3-methylpentanoate + NADP(+) = (S)-2-ethyl-2-hydroxy-3-oxobutanoate + NADPH + H(+) [RHEA:13493]
Step 3 of 4: dihydroxy-acid dehydratase (EC 4.2.1.9). Genes: ilvD (HNR15_002288, A0A853DMG7)
  (2R)-2,3-dihydroxy-3-methylbutanoate = 3-methyl-2-oxobutanoate + H2O [RHEA:24809]
  (2R,3R)-2,3-dihydroxy-3-methylpentanoate = (S)-3-methyl-2-oxopentanoate + H2O [RHEA:27694]
Step 4 of 4: branched-chain-amino-acid transaminase (EC 2.6.1.42). Genes: HNR15_002278 (A0A853DMG1)
  L-valine + 2-oxoglutarate = 3-methyl-2-oxobutanoate + L-glutamate [RHEA:24813]
  L-leucine + 2-oxoglutarate = 4-methyl-2-oxopentanoate + L-glutamate [RHEA:18321]
  L-isoleucine + 2-oxoglutarate = (S)-3-methyl-2-oxopentanoate + L-glutamate [RHEA:24801]
